EMBL GEMs Alkaliphilus oremlandii OhILAs: genome-scale metabolic model of Alkaliphilus oremlandii OhILAs
Built automatically with CarveMe from the RefSeq genome (Machado et al. 2018, PMID 30192979).

The model has 1203 reactions, 914 metabolites and 545 genes. Metabolites by compartment: cytosol 639, periplasm 148, extracellular space 127.
The model file names no subsystems; reactions are grouped by the subsystem or pathway that their identifiers have in BiGG, VMH, KEGG or MetaCyc, so a group may be only a fragment of its pathway.

Subsystems (reactions, genes):
- Exchange and demand reactions: 129, 0
- Glycerophospholipid metabolism: 98, 15
- Cofactor and Prosthetic Group Biosynthesis: 96, 73
- Cell Envelope Biosynthesis: 89, 31
- Transport, Inner Membrane: 88, 21
- Nucleotide Salvage Pathway: 84, 53
- Transport: 59, 91
- Transport, Outer Membrane Porin: 56, 1
- Membrane Lipid Metabolism: 45, 11
- Alternate Carbon Metabolism: 37, 34
- Transport, extracellular: 32, 14
- Methionine Metabolism: 21, 9
- Reactions with no subsystem: 21, 16
- Purine and Pyrimidine Biosynthesis: 18, 18
- Murein Recycling: 16, 9
- Inorganic Ion Transport and Metabolism: 16, 8
- Folate Metabolism: 15, 13
- Tyrosine, Tryptophan, and Phenylalanine Metabolism: 15, 17
- Arginine and proline metabolism: 14, 10
- Threonine and Lysine Metabolism: 13, 12
- Glycolysis / Gluconeogenesis: 13, 19
- Cysteine Metabolism: 12, 12
- Murein Biosynthesis: 10, 3
- Nitrogen metabolism: 9, 7
- Membrane Metabolism: 9, 0
- Pyruvate metabolism: 8, 10
- Transport, Outer Membrane: 8, 1
- Valine, leucine, and isoleucine metabolism: 7, 4
- Histidine metabolism: 7, 5
- Pentose phosphate pathway: 7, 6
- Energy Metabolism: 7, 11
- Nucleotides and nucleic acids: 6, 2
- Alanine and Aspartate Metabolism: 6, 8
- Methylglyoxal Metabolism: 6, 6
- Oxidative Phosphorylation: 6, 5
- NAD Metabolism: 6, 4
- Aromatic Compounds Degradation, B Ketoadipate pathway: 5, 2
- Lipids: 5, 1
- Amino acids and related molecules: 5, 4
- Glycine and Serine Metabolism: 5, 8
- Glutamate metabolism: 5, 5
- Nucleotide Metabolism: 4, 3
- Aromatic Compound degradation: 4, 0
- Pyrimidine metabolism: 4, 4
- Valine, leucine and isoleucine degradation: 4, 1
- Fatty Acid Metabolism: 4, 0
- Central Metabolism: 4, 9
- Butanoate metabolism: 3, 4
- Folate biosynthesis: 3, 0
- Sulfur metabolism: 3, 1
- Glycine, serine, alanine, and threonine metabolism: 3, 3
- TCA cycle: 3, 7
- Anaplerotic Reactions: 3, 3
- Fatty Acid Degradation: 2, 1
- Citric Acid Cycle: 2, 2
- ATP-driven transport: 2, 8
- Glycine, serine and threonine metabolism: 2, 4
- cyanophycin metabolism: 2, 2
- Vitamins and Cofactor Biosynthesis: 2, 2
- Biomass and maintenance functions: 2, 3
- Amino Acid Metabolism: 2, 1
- Gluconeogenesis: 2, 0
- Benzoate degradation: 1, 1
- Aminosugars metabolism: 1, 0
- Nucleotides: 1, 1
- IMP Biosynthesis: 1, 2
- Urea cycle/amino group metabolism: 1, 1
- Other function: 1, 1
- Glycerolipid metabolism: 1, 1
- Pyrimidine catabolism: 1, 1
- Fatty acid synthesis: 1, 0
- Methane metabolism: 1, 2
- Wood Ljungadhl Pathway: 1, 1
- Carbohydrates and related molecules: 1, 1
- Respiratory chain: 1, 0
- One carbon pool by folate: 1, 1
- Putative Transporters: 1, 0
- Glyoxylate and dicarboxylate metabolism: 1, 0
- Calvin cycle/Pentose phosphate pathway: 1, 1
- Nitrite metabolism: 1, 2
- Terpenoid backbone biosynthesis: 1, 1
- Nicotinate and nicotinamide metabolism: 1, 1
- Nitrate Reduction Pathway: 1, 0
- Propanoate metabolism: 1, 2
- Vitamin B6 metabolism: 1, 0
- SUCC transport: 1, 1
- Cofactor and Prosthetic Group Metabolism: 1, 2
- Thiamine metabolism: 1, 0
- Tryptophan metabolism: 1, 3
- Aminosugar metabolism: 1, 1
- UREA CYCLE: 1, 0

Biomass reaction Biomass reaction: 0.000215957 10-Formyltetrahydrofolate + 0.497466 L-Alanine + 0.000215957 S-Adenosyl-L-methionine + 0.286451 L-Arginine + 0.233442 L-Asparagine + 0.233442 L-Aspartate + 52.4155 ATP + 0.00504062 Calcium + 0.00504062 Chloride + 0.000557809 Coenzyme A + 9.68419e-05 Co2+ + 0.129292 CTP + 0.000686609 Cu2+ + 0.0886878 L-Cysteine + 0.0253397 DATP + 0.0261638 DCTP + 0.0261638 DGTP + 0.0253397 DTTP + 0.000215957 Flavin adenine dinucleotide oxidized + 0.00650293 Fe2+ + 0.00756142 Fe3+ + 0.254849 L-Glutamine + 0.254849 L-Glutamate + 0.59329 Glycine + 0.208303 GTP + 47.0666 H2O + 0.0917461 L-Histidine + 0.281354 L-Isoleucine + 0.189029 Potassium + 0.436303 L-Leucine + 0.332324 L-Lysine + 0.148832 L-Methionine + 0.00840103 Magnesium + 0.000215957 5,10-Methylenetetrahydrofolate + 0.000669178 Mn2+ + 9.68419e-05 Menaquinol 8 + 0.00177318 Nicotinamide adenine dinucleotide + 0.000432883 Nicotinamide adenine dinucleotide phosphate + 0.179414 L-Phenylalanine + 0.214074 L-Proline + 0.000215957 Pyridoxal 5'-phosphate + 0.000215957 Riboflavin + 0.208977 L-Serine + 0.004201 Sulfate + 0.000215957 5,6,7,8-Tetrahydrofolate + 0.000215957 Thiamine diphosphate + 0.245675 L-Threonine + 0.0550478 L-Tryptophan + 0.133541 L-Tyrosine + 0.0968419 Undecaprenyl-diphospho-N-acetylmuramoyl-(N-acetylglucosamine)-L-ala-D-glu-meso-2,6-diaminopimeloyl-D-ala-D-ala + 0.139553 UTP + 0.409798 L-Valine + 0.000330231 Zinc => 52.2462 ADP + 52.2462 H+ + 52.242 Phosphate + 0.749462 Diphosphate